aerobic respiration III (alternative oxidase pathway)

Organism: Capsicum annuum
Source: CannuumCyc enzyme list, placed on PMN pathways by enzyme name (computationally predicted pathway/genome database)

Reaction steps:
1. 5 H+ [in] + NADH [in] + a ubiquinone <=> 4 H+ [out] + NAD+ [in] + a ubiquinol (EC 7.1.1.2; NADH-DEHYDROG-A-RXN; location: inner membrane (sensu Gram-negative Bacteria))
   enzyme: NADH:ubiquinone oxidoreductase (H+-transporting), encoded by CA10g02390, CA10g02400, CA10g04220, CA10g04230, CA10g04240, CA10g05240, CA10g07360, CA10g07470, CA10g07500, CA10g07520, CA10g07570, CA10g07580, CA10g07590, CA10g07650, CA10g07900, CA10g08090, CA10g08950, CA10g10340, CA10g10350, CA11g01050, CA11g01690, CA11g05590, CA11g07110, CA11g12390, CA11g12400, CA11g19570, CA11g20040, CA11g20050, CA12g00430, CA12g02140, CA12g07190, CA12g08340, CA12g10970, CA12g11640, CA12g12260, CA12g12270, CA12g13250, CA12g14750, CA12g14780, CA12g19610, CA12g22890, CA00g06820, CA02g11520, CA11g16010, CA03g36970, CA00g25390, CA00g25590, CA00g25600, CA03g24030, CA03g24040, CA00g31360, CA11g08380, CA00g36220, CA00g36230, CA00g36240, CA06g19820, CA06g19830, CA06g23870, CA06g23890, CA11g03090, CA01g05880, CA00g43100, CA02g24450, CA00g43780, CA00g43790, CA00g43800, CA00g45360, CA01g11700, CA01g11710, CA04g14400, CA04g14410, CA04g20870, CA01g15310, CA01g15360, CA01g15370, CA01g15380, CA01g16960, CA01g18110, CA01g18120, CA01g18130, CA01g18930, CA00g57260, CA00g57340, CA00g57350, CA00g57360, CA01g19150, CA00g57380, CA01g19160, CA00g57390, CA01g19180, CA00g57400, CA01g20310, CA01g20570, CA01g20580, CA01g20720, CA01g22810, CA01g22830, CA01g22840, CA01g22850, CA01g22870, CA01g22910, CA08g13540, CA01g23120, CA00g64270, CA01g25870, CA01g25880, CA01g26120, CA01g26130, CA00g67740, CA00g68280, CA00g68290, CA01g28550, CA01g28960, CA01g30700, CA11g16890, CA00g71870, CA00g73310, CA02g01130, CA02g01150, CA11g19500, CA00g77270, CA00g77280, CA00g78490, CA00g78760, CA02g05090, CA02g06160, CA00g81800, CA00g82070, CA00g84590, CA02g09870, CA00g86010, CA00g90900, CA00g93060, CA00g94080, CA02g22290, CA02g22870, CA02g26780, CA02g26790, CA02g29210, CA03g06070, CA03g07020, CA03g09940, CA03g09960, CA03g09970, CA03g11340, CA03g11370, CA03g11380, CA03g11430, CA03g13230, CA03g13270, CA03g13330, CA03g15040, CA03g15060, CA03g15100, CA03g18980, CA03g25580, CA04g07440, CA04g07450, CA04g07480, CA04g07520, CA04g07650, CA04g07660, CA04g07670, CA04g08540, CA04g09680, CA04g09780, CA04g11110, CA04g21820, CA05g06700, CA05g08710, CA05g10550, CA05g11100, CA05g13780, CA06g03960, CA06g03970, CA06g04010, CA06g04020, CA06g04030, CA06g04450, CA06g09160, CA06g11210, CA06g20410, CA06g21010, CA07g05040, CA07g05470, CA07g06070, CA07g06090, CA07g06150, CA07g07960, CA07g08290, CA07g09320, CA07g09330, CA07g09470, CA07g19030, CA07g20180, CA08g03230, CA08g05860, CA08g05870, CA08g06480, CA08g09020, CA08g09030, CA08g09090, CA08g09100, CA08g09130, CA08g09280, CA08g09290, CA08g09360, CA08g09370, CA08g09380, CA08g09390, CA08g09570, CA08g09580, CA08g14630, CA09g00010, CA09g00020, CA09g05850, CA09g05870, CA09g09280, CA09g10050, CA09g13300, CA09g13330, CA09g13340, CA09g13370, CA09g13380, CA09g13390, CA09g13600, CA09g13610
   enzyme: NADH:ubiquinone oxidoreductase, encoded by CA10g03610, CA10g05090, CA11g16070, CA02g16300, CA02g16830, CA05g19530, CA06g10010, CA07g13190, CA07g13200
2. 2 ubiquinol + dioxygen [in] => 2 ubiquinone + 2 H2O [in] (EC 1.10.3.11; RXN-6883)
   enzyme: ubiquinol:oxygen oxidoreductase, encoded by CA12g00880, CA08g15730, CA01g04260, CA00g42500, CA00g81420, CA00g81430, CA08g02050, CA09g09850, CA09g12400
3. a ubiquinone + succinate [in] => a ubiquinol + fumarate [in] (EC 1.3.5.1; SUCCINATE-DEHYDROGENASE-UBIQUINONE-RXN; location: inner membrane (sensu Gram-negative Bacteria))
   enzyme: succinate:quinone oxidoreductase, encoded by CA06g22560

Genes (246): CA10g02390, CA10g02400, CA10g03610, CA10g04220, CA10g04230, CA10g04240, CA10g05090, CA10g05240, CA10g07360, CA10g07470, CA10g07500, CA10g07520, CA10g07570, CA10g07580, CA10g07590, CA10g07650, CA10g07900, CA10g08090, CA10g08950, CA10g10340, CA10g10350, CA11g01050, CA11g01690, CA11g05590, CA11g07110, CA11g12390, CA11g12400, CA11g19570, CA11g20040, CA11g20050, CA12g00430, CA12g02140, CA12g07190, CA12g08340, CA12g10970, CA12g11640, CA12g12260, CA12g12270, CA12g13250, CA12g14750, CA12g14780, CA12g19610, CA12g22890, CA00g06820, CA02g11520, CA11g16010, CA11g16070, CA03g36970, CA00g25390, CA00g25590, CA00g25600, CA03g24030, CA03g24040, CA00g31360, CA11g08380, CA00g36220, CA00g36230, CA00g36240, CA06g19820, CA06g19830, CA06g23870, CA06g23890, CA11g03090, CA01g05880, CA00g43100, CA02g24450, CA00g43780, CA00g43790, CA00g43800, CA00g45360, CA01g11700, CA01g11710, CA04g14400, CA04g14410, CA04g20870, CA01g15310, CA01g15360, CA01g15370, CA01g15380, CA01g16960, CA01g18110, CA01g18120, CA01g18130, CA01g18930, CA00g57260, CA00g57340, CA00g57350, CA00g57360, CA01g19150, CA00g57380, CA01g19160, CA00g57390, CA01g19180, CA00g57400, CA01g20310, CA01g20570, CA01g20580, CA01g20720, CA01g22810, CA01g22830, CA01g22840, CA01g22850, CA01g22870, CA01g22910, CA08g13540, CA01g23120, CA00g64270, CA01g25870, CA01g25880, CA01g26120, CA01g26130, CA00g67740, CA00g68280, CA00g68290, CA01g28550, CA01g28960, CA01g30700, CA11g16890, CA00g71870, CA00g73310, CA02g01130, CA02g01150, CA11g19500, CA00g77270, CA00g77280, CA00g78490, CA00g78760, CA02g05090, CA02g06160, CA00g81800, CA00g82070, CA00g84590, CA02g09870, CA00g86010, CA02g16300, CA02g16830, CA00g90900, CA00g93060, CA00g94080, CA02g22290, CA02g22870, CA02g26780, CA02g26790, CA02g29210, CA03g06070, CA03g07020, CA03g09940, CA03g09960, CA03g09970, CA03g11340, CA03g11370, CA03g11380, CA03g11430, CA03g13230, CA03g13270, CA03g13330, CA03g15040, CA03g15060, CA03g15100, CA03g18980, CA03g25580, CA04g07440, CA04g07450, CA04g07480, CA04g07520, CA04g07650, CA04g07660, CA04g07670, CA04g08540, CA04g09680, CA04g09780, CA04g11110, CA04g21820, CA05g06700, CA05g08710, CA05g10550, CA05g11100, CA05g13780, CA05g19530, CA06g03960, CA06g03970, CA06g04010, CA06g04020, CA06g04030, CA06g04450, CA06g09160, CA06g10010, CA06g11210, CA06g20410, CA06g21010, CA07g05040, CA07g05470, CA07g06070, CA07g06090, CA07g06150, CA07g07960, CA07g08290, CA07g09320, CA07g09330, CA07g09470, CA07g13190, CA07g13200, CA07g19030, CA07g20180, CA08g03230, CA08g05860, CA08g05870, CA08g06480, CA08g09020, CA08g09030, CA08g09090, CA08g09100, CA08g09130, CA08g09280, CA08g09290, CA08g09360, CA08g09370, CA08g09380, CA08g09390, CA08g09570, CA08g09580, CA08g14630, CA09g00010, CA09g00020, CA09g05850, CA09g05870, CA09g09280, CA09g10050, CA09g13300, CA09g13330, CA09g13340, CA09g13370, CA09g13380, CA09g13390, CA09g13600, CA09g13610, CA12g00880, CA08g15730, CA01g04260, CA00g42500, CA00g81420, CA00g81430, CA08g02050, CA09g09850, CA09g12400, CA06g22560

Identifier: PWY-4302
Synonyms: aerobic respiration -- electron donor III; alternative oxidase pathway
Pathway class: Aerobic Respiration; Electron Transfer Chains
Evidence in the reference record: computational

Summary (from the reference record of this pathway):
The alternative terminal oxidase pathway is found in the mitochondrial respiratory chain of plants (also known as the electron transport chain, or ETC), as well as some fungi and protists [PMID 9349280, 9426242, 12228600, 10981696, 11405094], but is absent from animal mitochondria. Unlike the cytochrome respiratory pathway (see aerobic respiration I (cytochrome c)), the alternative pathway is not coupled to synthesis of ATP and is not inhibited by cyanide. It is however inhibited by substituted hydroxamic acids such as salicylhydroxamic acid (SHAM) and n-propyl-gallate. Alternative oxidase (AOX) activity was first described as oxygen consumption in the presence of cyanide from the study of lily pollen and was later found in high levels in the thermogenic inflorescences of the unusual group of plants belonging to the family Araceae. In this family AOX allows rapid, uncoupled respiration, leading to a characteristic heating of the inflorescence. This process, also known as thermogenesis, uses the heat produced during flowering to volatize a compound that attracts pollinating insects. In other, more typical plant species, AOX activity has been proposed to be involved in response to oxidative stress. There, AOX would be used to minimize the formation of reactive oxygen species by preventing the overreduction of the ETC. The pathway has drawn special interest as a target for anti-parasite therapeutics since it was shown to play a key role in the respiration of the trypanosome, better known as the causative agent of African sleeping sickness [PMID 7581322]. The alternative pathway branches from the cytochrome pathway in the inner mitochondrial membrane at the ubiquinone pool and passes electrons to a single terminal oxidase, the alternative oxidase. This protein reduces molecular oxygen to water in a single four-electron transfer step. The electron transport through the alternative oxidase from ubiquinone to water does not contribute to the transmembrane potential and wastes two of the three coupling sites that are part of the cytochrome pathway. Some energy production is nevertheless achieved through the phosphorylating potential of NADH dehydrogenase (complex I) [PMID 15012279]. Note: The existence of this pathway in poplar has been computationally predicted. A preliminary review by a curator, based on various criteria, indicates that the pathway might be relevant in poplar. Nevertheless, the existence of this pathway in poplar has not been experimentally verified. For more information on the pathway please refer to the corresponding PlantCyc pathway linked to this page.
